One subsystem of EMBL GEMs Runella limosa DSM 17973, a genome-scale metabolic model of Runella limosa DSM 17973: 3 reactions and 2 genes.
The model file names no subsystems; reactions are grouped by the subsystem or pathway that their identifiers have in BiGG, VMH, KEGG or MetaCyc, so a group may be only a fragment of its pathway.

1. Fatty acid  CoA ligase  hexadecanoate, EC 6.2.1.3
   ATP + CoA + Hexadecanoate (n-C16:0) -> AMP + Palmitoyl-CoA (n-C16:0CoA) + Diphosphate  (cytosol)
   Genes: WP_028526564.1 or WP_028526620.1

2. Fatty acid  CoA ligase  hexadecenoate
   ATP + CoA + Hexadecenoate (n-C16:1) -> AMP + Hexadecenoyl-CoA (n-C16:1CoA) + Diphosphate  (cytosol)
   Genes: WP_028526620.1

3. Fatty acid  CoA ligase  octadecenoate
   ATP + CoA + Octadecenoate (n-C18:1) -> AMP + Octadecenoyl-CoA (n-C18:1CoA) + Diphosphate  (cytosol)
   Genes: WP_028526620.1

Subsystem: Fatty acid activation